Transport, Inner Membrane in Arcobacter marinus SH 4D Col1
Subsystem of EMBL GEMs Arcobacter marinus SH 4D Col1, a genome-scale metabolic model of Arcobacter marinus SH 4D Col1. It holds 117 reactions and 41 genes.
The model file names no subsystems; reactions are grouped by the subsystem or pathway that their identifiers have in BiGG, VMH, KEGG or MetaCyc, so a group may be only a fragment of its pathway.

reaction | equation | compartment | EC | gene rule | PMID
2-Acyl-sn-glycero-3-phosphoethanolamine (n-C12:0) transporter via facilitated diffusion (periplasm) | 2-Acyl-sn-glycero-3-phosphoethanolamine (n-C12:0) [periplasm] -> 2-Acyl-sn-glycero-3-phosphoethanolamine (n-C12:0) [cytosol] | several | - | - | -
2-Acyl-sn-glycero-3-phosphoethanolamine (n-C14:0) transporter via facilitated diffusion (periplasm) | 2-Acyl-sn-glycero-3-phosphoethanolamine (n-C14:0) [periplasm] -> 2-Acyl-sn-glycero-3-phosphoethanolamine (n-C14:0) [cytosol] | several | - | - | -
2-Acyl-sn-glycero-3-phosphoethanolamine (n-C14:1) transporter via facilitated diffusion (periplasm) | 2-Acyl-sn-glycero-3-phosphoethanolamine (n-C14:1) [periplasm] -> 2-Acyl-sn-glycero-3-phosphoethanolamine (n-C14:1) [cytosol] | several | - | - | -
2-Acyl-sn-glycero-3-phosphoethanolamine (n-C16:0) transporter via facilitated diffusion (periplasm) | 2-Acyl-sn-glycero-3-phosphoethanolamine (n-C16:0) [periplasm] -> 2-Acyl-sn-glycero-3-phosphoethanolamine (n-C16:0) [cytosol] | several | - | - | -
2-Acyl-sn-glycero-3-phosphoethanolamine (n-C16:1) transporter via facilitated diffusion (periplasm) | 2-Acyl-sn-glycero-3-phosphoethanolamine (n-C16:1) [periplasm] -> 2-Acyl-sn-glycero-3-phosphoethanolamine (n-C16:1) [cytosol] | several | - | - | -
2-Acyl-sn-glycero-3-phosphoethanolamine (n-C18:0) transporter via facilitated diffusion (periplasm) | 2-Acyl-sn-glycero-3-phosphoethanolamine (n-C18:0) [periplasm] -> 2-Acyl-sn-glycero-3-phosphoethanolamine (n-C18:0) [cytosol] | several | - | - | -
2-Acyl-sn-glycero-3-phosphoethanolamine (n-C18:1) transporter via facilitated diffusion (periplasm) | 2-Acyl-sn-glycero-3-phosphoethanolamine (n-C18:1) [periplasm] -> 2-Acyl-sn-glycero-3-phosphoethanolamine (n-C18:1) [cytosol] | several | - | - | -
2-Acyl-sn-glycero-3-phosphoglycerol (n-C12:0) transporter via facilitated diffusion (periplasm) | 2-Acyl-sn-glycero-3-phosphoglycerol (n-C12:0) [periplasm] -> 2-Acyl-sn-glycero-3-phosphoglycerol (n-C12:0) [cytosol] | several | - | - | -
2-Acyl-sn-glycero-3-phosphoglycerol (n-C14:0) transporter via facilitated diffusion (periplasm) | 2-Acyl-sn-glycero-3-phosphoglycerol (n-C14:0) [periplasm] -> 2-Acyl-sn-glycero-3-phosphoglycerol (n-C14:0) [cytosol] | several | - | - | -
2-Acyl-sn-glycero-3-phosphoglycerol (n-C14:1) transporter via facilitated diffusion (periplasm) | 2-Acyl-sn-glycero-3-phosphoglycerol (n-C14:1) [periplasm] -> 2-Acyl-sn-glycero-3-phosphoglycerol (n-C14:1) [cytosol] | several | - | - | -
2-Acyl-sn-glycero-3-phosphoglycerol (n-C16:0) transporter via facilitated diffusion (periplasm) | 2-Acyl-sn-glycero-3-phosphoglycerol (n-C16:0) [periplasm] -> 2-Acyl-sn-glycero-3-phosphoglycerol (n-C16:0) [cytosol] | several | - | - | -
2-Acyl-sn-glycero-3-phosphoglycerol (n-C16:1) transporter via facilitated diffusion (periplasm) | 2-Acyl-sn-glycero-3-phosphoglycerol (n-C16:1) [periplasm] -> 2-Acyl-sn-glycero-3-phosphoglycerol (n-C16:1) [cytosol] | several | - | - | -
2-Acyl-sn-glycero-3-phosphoglycerol (n-C18:0) transporter via facilitated diffusion (periplasm) | 2-Acyl-sn-glycero-3-phosphoglycerol (n-C18:0) [periplasm] -> 2-Acyl-sn-glycero-3-phosphoglycerol (n-C18:0) [cytosol] | several | - | - | -
2-Acyl-sn-glycero-3-phosphoglycerol (n-C18:1) transporter via facilitated diffusion (periplasm) | 2-Acyl-sn-glycero-3-phosphoglycerol (n-C18:1) [periplasm] -> 2-Acyl-sn-glycero-3-phosphoglycerol (n-C18:1) [cytosol] | several | - | - | -
H+/Isovalerate symport (periplasm) | H+ [periplasm] + 3-Methylbutanoic acid [periplasm] -> H+ [cytosol] + 3-Methylbutanoic acid [cytosol] | several | - | WP_079577331.1 | -
Na+/Isovalerate symport (periplasm) | Sodium [periplasm] + 3-Methylbutanoic acid [periplasm] -> Sodium [cytosol] + 3-Methylbutanoic acid [cytosol] | several | - | WP_079577331.1 | -
4-hydroxybenzoaldehyde transport in via proton symport  (periplasm) | H+ [periplasm] + 4-Hydroxybenzaldehyde [periplasm] -> H+ [cytosol] + 4-Hydroxybenzaldehyde [cytosol] | several | - | - | -
Acetate reversible transport via proton symport (periplasm) | Acetate [periplasm] + H+ [periplasm] <-> Acetate [cytosol] + H+ [cytosol] | several | - | WP_079577331.1 | -
Na+/Acetate symport (periplasm) | Acetate [periplasm] + Sodium [periplasm] <-> Acetate [cytosol] + Sodium [cytosol] | several | - | WP_079577327.1 or WP_079577331.1 | -
Adenine transport via proton symport (reversible) (periplasm) | Adenine [periplasm] + H+ [periplasm] <-> Adenine [cytosol] + H+ [cytosol] | several | - | WP_079580287.1 | -
L-alanine transport in via sodium symport (periplasm) | L-Alanine [periplasm] + Sodium [periplasm] -> L-Alanine [cytosol] + Sodium [cytosol] | several | - | WP_079578849.1 | -
Arsenite efflux via ATP hydrolysis (periplasm) | Arsenite [cytosol] + ATP [cytosol] + H2O [cytosol] -> ADP [cytosol] + H+ [cytosol] + Phosphate [cytosol] + Arsenite [periplasm] | several | 3.6.3.16 | WP_079577709.1 | -
Arsenate reversible transport via symport (periplasm) | H+ [periplasm] + Arsenate [periplasm] <-> Arsenate [cytosol] + H+ [cytosol] | several | - | - | -
L-asparate transport via proton symport (3 H) (periplasm) | L-Aspartate [periplasm] + 3 H+ [periplasm] -> L-Aspartate [cytosol] + 3 H+ [cytosol] | several | - | WP_079578316.1 or WP_079578361.1 | -
L-aspartate transport in via proton symport (periplasm) | L-Aspartate [periplasm] + H+ [periplasm] -> L-Aspartate [cytosol] + H+ [cytosol] | several | - | WP_079579906.1 | -
Butyrate transport via proton symport, reversible (periplasm) | Butyrate (n-C4:0) [periplasm] + H+ [periplasm] <-> Butyrate (n-C4:0) [cytosol] + H+ [cytosol] | several | - | WP_079577331.1 | -
Butyrate transport via sodium symport (periplasm) | Butyrate (n-C4:0) [periplasm] + Sodium [periplasm] -> Butyrate (n-C4:0) [cytosol] + Sodium [cytosol] | several | - | WP_079577331.1 | -
Benzaldehyde transport in via proton symport (periplasm) | H+ [periplasm] + Benzaldehyde [periplasm] -> H+ [cytosol] + Benzaldehyde [cytosol] | several | - | - | -
Choline transport via proton symport (periplasm) | Choline [periplasm] + H+ [periplasm] -> Choline [cytosol] + H+ [cytosol] | several | - | WP_079578969.1 | -
CO2 transporter via diffusion (periplasm) | CO2 [periplasm] <-> CO2 [cytosol] | several | - | none (spontaneous) | -
Chromate transport via ABC system (periplasm) | ATP [cytosol] + H2O [cytosol] + Chromate [periplasm] -> ADP [cytosol] + H+ [cytosol] + Phosphate [cytosol] + Chromate [cytosol] | several | - | WP_079578198.1 and WP_079578200.1 and WP_079578201.1 and WP_079578202.1 | -
Ethanol reversible transport via diffusion (periplasm) | Ethanol [periplasm] <-> Ethanol [cytosol] | several | - | none (spontaneous) | -
Fatty-acid--CoA ligase (isobutanoate transport via vectoral Co-A coupling) | ATP [cytosol] + CoA [cytosol] + H+ [periplasm] + Isobutyrate [periplasm] -> AMP [cytosol] + H+ [cytosol] + Diphosphate [cytosol] + Isobutyryl-CoA [cytosol] | several | - | WP_079578499.1 | -
Fatty-acid--CoA ligase (butanoate transport via vectoral Co-A coupling) | ATP [cytosol] + CoA [cytosol] + Butyrate (n-C4:0) [periplasm] + H+ [periplasm] -> AMP [cytosol] + Butanoyl-CoA [cytosol] + H+ [cytosol] + Diphosphate [cytosol] | several | - | WP_079578499.1 | -
Fatty-acid--CoA ligase (isovalerate transport via vectoral Co-A coupling) | ATP [cytosol] + CoA [cytosol] + H+ [periplasm] + 3-Methylbutanoic acid [periplasm] -> AMP [cytosol] + H+ [cytosol] + Diphosphate [cytosol] + Isovaleryl-CoA [cytosol] | several | - | WP_079578499.1 | -
Formaldehyde transport via diffusion (periplasm) | Formaldehyde [periplasm] <-> Formaldehyde [cytosol] | several | - | none (spontaneous) | -
Fumarate transport via proton symport (3 H) (periplasm) | Fumarate [periplasm] + 3 H+ [periplasm] -> Fumarate [cytosol] + 3 H+ [cytosol] | several | - | WP_079578316.1 or WP_079578361.1 | -
Succinate:fumarate antiporter (periplasm) | Succinate [cytosol] + Fumarate [periplasm] <-> Fumarate [cytosol] + Succinate [periplasm] | several | - | WP_079578316.1 or WP_079578361.1 | -
Succintate transport via proton symport (3 H) (periplasm) | 3 H+ [periplasm] + Succinate [periplasm] -> 3 H+ [cytosol] + Succinate [cytosol] | several | - | WP_079578316.1 or WP_079578361.1 | -
D-gluconate transport via proton symport, reversible (periplasm) | D-Gluconate [periplasm] + H+ [periplasm] <-> D-Gluconate [cytosol] + H+ [cytosol] | several | - | WP_079579094.1 | -
D-glucuronate transport via proton symport, reversible (periplasm) | D-Glucuronate [periplasm] + H+ [periplasm] <-> D-Glucuronate [cytosol] + H+ [cytosol] | several | - | - | -
L-glutamate transport via proton symport, reversible (periplasm) | L-Glutamate [periplasm] + H+ [periplasm] <-> L-Glutamate [cytosol] + H+ [cytosol] | several | - | WP_079579906.1 | -
Glycerol-3-phosphate : phosphate antiporter (periplasm) | Phosphate [cytosol] + Glycerol 3-phosphate [periplasm] -> Glycerol 3-phosphate [cytosol] + Phosphate [periplasm] | several | - | - | -
Glycolate transport via proton symport, reversible (periplasm) | Glycolate [periplasm] + H+ [periplasm] <-> Glycolate [cytosol] + H+ [cytosol] | several | - | - | -
Glycolate transport via sodium symport (periplasm) | Glycolate [periplasm] + Sodium [periplasm] -> Glycolate [cytosol] + Sodium [cytosol] | several | - | WP_079577327.1 | -
Glycerol transport via channel (periplasm) | Glycerol [cytosol] <-> Glycerol [periplasm] | several | - | none (spontaneous) | -
Glycine transport in via sodium symport (periplasm) | Glycine [periplasm] + Sodium [periplasm] -> Glycine [cytosol] + Sodium [cytosol] | several | - | WP_079578849.1 | -
Guanine transport in via proton symport (periplasm) | Guanine [periplasm] + H+ [periplasm] -> Guanine [cytosol] + H+ [cytosol] | several | - | WP_079580287.1 | -
Bicarbonate transport (Na/HCO3 cotransport periplasme) | Sodium [periplasm] + Bicarbonate [periplasm] -> Bicarbonate [cytosol] + Sodium [cytosol] | several | - | WP_079580192.1 | -
H2O transport via diffusion (periplasm) | H2O [periplasm] <-> H2O [cytosol] | several | - | none (spontaneous) | -
Hypoxanthine transport in via proton symport (periplasm) | H+ [periplasm] + Hypoxanthine [periplasm] -> H+ [cytosol] + Hypoxanthine [cytosol] | several | - | WP_079580287.1 | -
L-isoleucine reversible transport via proton symport (periplasm) | H+ [periplasm] + L-Isoleucine [periplasm] <-> H+ [cytosol] + L-Isoleucine [cytosol] | several | - | - | -
KDO(2)-lipid IV A transport via ABC system (periplasm) | ATP [cytosol] + H2O [cytosol] + KDO(2)-lipid IV(A) [cytosol] -> ADP [cytosol] + H+ [cytosol] + Phosphate [cytosol] + KDO(2)-lipid IV(A) [periplasm] | several | - | WP_079577439.1 or WP_079577757.1 | -
L-lysine transport out via proton antiport (cytoplasm to periplasm) | L-Lysine [cytosol] + H+ [periplasm] -> H+ [cytosol] + L-Lysine [periplasm] | several | - | WP_079580142.1 | -
Malate transport via proton symport (3 H) (periplasm) | 3 H+ [periplasm] + L-Malate [periplasm] -> 3 H+ [cytosol] + L-Malate [cytosol] | several | - | WP_079578316.1 or WP_079578361.1 | -
Methanol reversible transport via diffusion (periplasm) | Methanol [periplasm] <-> Methanol [cytosol] | several | - | none (spontaneous) | -
L-methionine transport via ABC system (periplasm) | ATP [cytosol] + H2O [cytosol] + L-Methionine [periplasm] -> ADP [cytosol] + H+ [cytosol] + L-Methionine [cytosol] + Phosphate [cytosol] | several | - | (WP_079579918.1 and WP_079579919.1) or (WP_079578405.1 and WP_079579917.1 and WP_079579918.1) or (WP_079579917.1 and WP_079579918.1 and WP_079579919.1) | -
Manganese (Mn+2) transport in via proton symport (periplasm) | H+ [periplasm] + Mn2+ [periplasm] -> H+ [cytosol] + Mn2+ [cytosol] | several | - | - | -
Nitrogen exchange, diffusion (periplasm) | Nitrogen [periplasm] <-> Nitrogen [cytosol] | several | - | - | -
Nitrate transport in via proton symport (periplasm) | H+ [periplasm] + Nitrate [periplasm] -> H+ [cytosol] + Nitrate [cytosol] | several | - | - | -
Oxalate:Formate antiporter (periplasm) | Formate [cytosol] + Oxalate [periplasm] <-> Oxalate [cytosol] + Formate [periplasm] | several | - | WP_079579920.1 | -
Phosphatidate transport via ABC system (n-C12:0, periplasm) | ATP [cytosol] + H2O [cytosol] + 1,2-didodecanoyl-sn-glycerol 3-phosphate [cytosol] -> ADP [cytosol] + H+ [cytosol] + Phosphate [cytosol] + 1,2-didodecanoyl-sn-glycerol 3-phosphate [periplasm] | several | - | WP_079577439.1 or WP_079577757.1 | -
Phosphatidate transport via ABC system (n-C14:0, periplasm) | ATP [cytosol] + H2O [cytosol] + 1,2-ditetradecanoyl-sn-glycerol 3-phosphate [cytosol] -> ADP [cytosol] + H+ [cytosol] + Phosphate [cytosol] + 1,2-ditetradecanoyl-sn-glycerol 3-phosphate [periplasm] | several | - | WP_079577439.1 or WP_079577757.1 | -
Phosphatidate transport via ABC system (n-C14:1, periplasm) | ATP [cytosol] + H2O [cytosol] + 1,2-ditetradec-7-enoyl-sn-glycerol 3-phosphate [cytosol] -> ADP [cytosol] + H+ [cytosol] + Phosphate [cytosol] + 1,2-ditetradec-7-enoyl-sn-glycerol 3-phosphate [periplasm] | several | - | WP_079577439.1 or WP_079577757.1 | -
Phosphatidate transport via ABC system (n-C16:0, periplasm) | ATP [cytosol] + H2O [cytosol] + 1,2-dihexadecanoyl-sn-glycerol 3-phosphate [cytosol] -> ADP [cytosol] + H+ [cytosol] + Phosphate [cytosol] + 1,2-dihexadecanoyl-sn-glycerol 3-phosphate [periplasm] | several | - | WP_079577439.1 or WP_079577757.1 | -
Phosphatidate transport via ABC system (n-C16:1, periplasm) | ATP [cytosol] + H2O [cytosol] + 1,2-dihexadec-9-enoyl-sn-glycerol 3-phosphate [cytosol] -> ADP [cytosol] + H+ [cytosol] + Phosphate [cytosol] + 1,2-dihexadec-9-enoyl-sn-glycerol 3-phosphate [periplasm] | several | - | WP_079577439.1 or WP_079577757.1 | -
Phosphatidate transport via ABC system (n-C18:0, periplasm) | ATP [cytosol] + H2O [cytosol] + 1,2-dioctadecanoyl-sn-glycerol 3-phosphate [cytosol] -> ADP [cytosol] + H+ [cytosol] + Phosphate [cytosol] + 1,2-dioctadecanoyl-sn-glycerol 3-phosphate [periplasm] | several | - | WP_079577439.1 or WP_079577757.1 | -
Phosphatidate transport via ABC system (n-C18:1, periplasm) | ATP [cytosol] + H2O [cytosol] + 1,2-dioctadec-11-enoyl-sn-glycerol 3-phosphate [cytosol] -> ADP [cytosol] + H+ [cytosol] + Phosphate [cytosol] + 1,2-dioctadec-11-enoyl-sn-glycerol 3-phosphate [periplasm] | several | - | WP_079577439.1 or WP_079577757.1 | -
Phenylacetic acid transport via sodium symport MSF | Sodium [periplasm] + Phenylacetic acid [periplasm] <-> Sodium [cytosol] + Phenylacetic acid [cytosol] | several | - | WP_079577327.1 | -
Phosphatidylethanolamine transport via ABC system (n-C12:0, periplasm) | ATP [cytosol] + H2O [cytosol] + Phosphatidylethanolamine (didodecanoyl, n-C12:0) [cytosol] -> ADP [cytosol] + H+ [cytosol] + Phosphate [cytosol] + Phosphatidylethanolamine (didodecanoyl, n-C12:0) [periplasm] | several | - | WP_079577439.1 or WP_079577757.1 or WP_079579904.1 | -
Phosphatidylethanolamine transport via ABC system (n-C14:0, periplasm) | ATP [cytosol] + H2O [cytosol] + Phosphatidylethanolamine (ditetradecanoyl, n-C14:0) [cytosol] -> ADP [cytosol] + H+ [cytosol] + Phosphate [cytosol] + Phosphatidylethanolamine (ditetradecanoyl, n-C14:0) [periplasm] | several | - | WP_079577439.1 or WP_079577757.1 | -
Phosphatidylethanolamine transport via ABC system (n-C14:1, periplasm) | ATP [cytosol] + H2O [cytosol] + Phosphatidylethanolamine (ditetradec-7-enoyl, n-C14:1) [cytosol] -> ADP [cytosol] + H+ [cytosol] + Phosphate [cytosol] + Phosphatidylethanolamine (ditetradec-7-enoyl, n-C14:1) [periplasm] | several | - | WP_079577439.1 or WP_079577757.1 | -
Phosphatidylethanolamine transport via ABC system (n-C16:0, periplasm) | ATP [cytosol] + H2O [cytosol] + Phosphatidylethanolamine (dihexadecanoyl, n-C16:0) [cytosol] -> ADP [cytosol] + H+ [cytosol] + Phosphate [cytosol] + Phosphatidylethanolamine (dihexadecanoyl, n-C16:0) [periplasm] | several | - | WP_079577439.1 or WP_079577757.1 or WP_079579904.1 | -
Phosphatidylethanolamine transport via ABC system (n-C16:1, periplasm) | ATP [cytosol] + H2O [cytosol] + Phosphatidylethanolamine (dihexadec-9enoyl, n-C16:1) [cytosol] -> ADP [cytosol] + H+ [cytosol] + Phosphate [cytosol] + Phosphatidylethanolamine (dihexadec-9enoyl, n-C16:1) [periplasm] | several | - | WP_079577439.1 or WP_079577757.1 or WP_079579904.1 | -
Phosphatidylethanolamine transport via ABC system (n-C18:0, periplasm) | ATP [cytosol] + H2O [cytosol] + Phosphatidylethanolamine (dioctadecanoyl, n-C18:0) [cytosol] -> ADP [cytosol] + H+ [cytosol] + Phosphate [cytosol] + Phosphatidylethanolamine (dioctadecanoyl, n-C18:0) [periplasm] | several | - | WP_079577439.1 or WP_079577757.1 or WP_079579904.1 | -
Phosphatidylethanolamine transport via ABC system (n-C18:1, periplasm) | ATP [cytosol] + H2O [cytosol] + Phosphatidylethanolamine (dioctadec-11-enoyl, n-C18:1) [cytosol] -> ADP [cytosol] + H+ [cytosol] + Phosphate [cytosol] + Phosphatidylethanolamine (dioctadec-11-enoyl, n-C18:1) [periplasm] | several | - | WP_079577439.1 or WP_079577757.1 or WP_079579904.1 | -
Phosphatidylglycerol transport via ABC system (n-C12:0, periplasm) | ATP [cytosol] + H2O [cytosol] + Phosphatidylglycerol (didodecanoyl, n-C12:0) [cytosol] -> ADP [cytosol] + H+ [cytosol] + Phosphate [cytosol] + Phosphatidylglycerol (didodecanoyl, n-C12:0) [periplasm] | several | - | WP_079577439.1 or WP_079577757.1 | -
Phosphatidylglycerol transport via ABC system (n-C14:0, periplasm) | ATP [cytosol] + H2O [cytosol] + Phosphatidylglycerol (ditetradecanoyl, n-C14:0) [cytosol] -> ADP [cytosol] + H+ [cytosol] + Phosphate [cytosol] + Phosphatidylglycerol (ditetradecanoyl, n-C14:0) [periplasm] | several | - | WP_079577439.1 or WP_079577757.1 | -
Phosphatidylglycerol transport via ABC system (n-C14:1, periplasm) | ATP [cytosol] + H2O [cytosol] + Phosphatidylglycerol (ditetradec-7-enoyl, n-C14:1) [cytosol] -> ADP [cytosol] + H+ [cytosol] + Phosphate [cytosol] + Phosphatidylglycerol (ditetradec-7-enoyl, n-C14:1) [periplasm] | several | - | WP_079577439.1 or WP_079577757.1 | -
Phosphatidylglycerol transport via ABC system (n-C16:0, periplasm) | ATP [cytosol] + H2O [cytosol] + Phosphatidylglycerol (dihexadecanoyl, n-C16:0) [cytosol] -> ADP [cytosol] + H+ [cytosol] + Phosphate [cytosol] + Phosphatidylglycerol (dihexadecanoyl, n-C16:0) [periplasm] | several | - | WP_079577439.1 or WP_079577757.1 | -
Phosphatidylglycerol transport via ABC system (n-C16:1, periplasm) | ATP [cytosol] + H2O [cytosol] + Phosphatidylglycerol (dihexadec-9-enoyl, n-C16:1) [cytosol] -> ADP [cytosol] + H+ [cytosol] + Phosphate [cytosol] + Phosphatidylglycerol (dihexadec-9-enoyl, n-C16:1) [periplasm] | several | - | WP_079577439.1 or WP_079577757.1 | -
Phosphatidylglycerol transport via ABC system (n-C18:0, periplasm) | ATP [cytosol] + H2O [cytosol] + Phosphatidylglycerol (dioctadecanoyl, n-C18:0) [cytosol] -> ADP [cytosol] + H+ [cytosol] + Phosphate [cytosol] + Phosphatidylglycerol (dioctadecanoyl, n-C18:0) [periplasm] | several | - | WP_079577439.1 or WP_079577757.1 | -
Phosphatidylglycerol transport via ABC system (n-C18:1, periplasm) | ATP [cytosol] + H2O [cytosol] + Phosphatidylglycerol (dioctadec-11-enoyl, n-C18:1) [cytosol] -> ADP [cytosol] + H+ [cytosol] + Phosphate [cytosol] + Phosphatidylglycerol (dioctadec-11-enoyl, n-C18:1) [periplasm] | several | - | WP_079577439.1 or WP_079577757.1 | -
Phosphatidylglycerophosphate transport via ABC system (n-C12:0, periplasm) | ATP [cytosol] + H2O [cytosol] + Phosphatidylglycerophosphate (didodecanoyl, n-C12:0) [cytosol] -> ADP [cytosol] + H+ [cytosol] + Phosphate [cytosol] + Phosphatidylglycerophosphate (didodecanoyl, n-C12:0) [periplasm] | several | - | WP_079577439.1 or WP_079577757.1 or WP_079579904.1 | -
Phosphatidylglycerophosphate transport via ABC system (n-C14:0, periplasm) | ATP [cytosol] + H2O [cytosol] + Phosphatidylglycerophosphate (ditetradecanoyl, n-C14:0) [cytosol] -> ADP [cytosol] + H+ [cytosol] + Phosphate [cytosol] + Phosphatidylglycerophosphate (ditetradecanoyl, n-C14:0) [periplasm] | several | - | WP_079577439.1 or WP_079577757.1 | -
Phosphatidylglycerophosphate transport via ABC system (n-C14:1, periplasm) | ATP [cytosol] + H2O [cytosol] + Phosphatidylglycerophosphate (ditetradec-7-enoyl, n-C14:1) [cytosol] -> ADP [cytosol] + H+ [cytosol] + Phosphate [cytosol] + Phosphatidylglycerophosphate (ditetradec-7-enoyl, n-C14:1) [periplasm] | several | - | WP_079577439.1 or WP_079577757.1 | -
Phosphatidylglycerophosphate transport via ABC system (n-C16:0, periplasm) | ATP [cytosol] + H2O [cytosol] + Phosphatidylglycerophosphate (dihexadecanoyl, n-C16:0) [cytosol] -> ADP [cytosol] + H+ [cytosol] + Phosphate [cytosol] + Phosphatidylglycerophosphate (dihexadecanoyl, n-C16:0) [periplasm] | several | - | WP_079577439.1 or WP_079577757.1 or WP_079579904.1 | -
Phosphatidylglycerophosphate transport via ABC system (n-C16:1, periplasm) | ATP [cytosol] + H2O [cytosol] + Phosphatidylglycerophosphate (dihexadec-9-enoyl, n-C16:1) [cytosol] -> ADP [cytosol] + H+ [cytosol] + Phosphate [cytosol] + Phosphatidylglycerophosphate (dihexadec-9-enoyl, n-C16:1) [periplasm] | several | - | WP_079577439.1 or WP_079577757.1 or WP_079579904.1 | -
Phosphatidylglycerophosphate transport via ABC system (n-C18:0, periplasm) | ATP [cytosol] + H2O [cytosol] + Phosphatidylglycerophosphate (dioctadecanoyl, n-C18:0) [cytosol] -> ADP [cytosol] + H+ [cytosol] + Phosphate [cytosol] + Phosphatidylglycerophosphate (dioctadecanoyl, n-C18:0) [periplasm] | several | - | WP_079577439.1 or WP_079577757.1 or WP_079579904.1 | -
Phosphatidylglycerophosphate transport via ABC system (n-C18:1, periplasm) | ATP [cytosol] + H2O [cytosol] + Phosphatidylglycerophosphate (dioctadec-11-enoyl, n-C18:1) [cytosol] -> ADP [cytosol] + H+ [cytosol] + Phosphate [cytosol] + Phosphatidylglycerophosphate (dioctadec-11-enoyl, n-C18:1) [periplasm] | several | - | WP_079577439.1 or WP_079577757.1 or WP_079579904.1 | -
Protoheme transport via ABC system (periplasm) | ATP [cytosol] + H2O [cytosol] + Protoheme [cytosol] -> ADP [cytosol] + H+ [cytosol] + Phosphate [cytosol] + Protoheme [periplasm] | several | 3.6.3.41 | WP_079577673.1 and WP_079579191.1 and WP_079579193.1 | -
H+/Propionate symporter (periplasm) | H+ [periplasm] + Propionate (n-C3:0) [periplasm] -> H+ [cytosol] + Propionate (n-C3:0) [cytosol] | several | - | WP_079577331.1 | -
Na+/Propionate symporter (periplasm) | Sodium [periplasm] + Propionate (n-C3:0) [periplasm] -> Sodium [cytosol] + Propionate (n-C3:0) [cytosol] | several | - | WP_079577331.1 | -
Putrescine transport via ABC system (periplasm) | ATP [cytosol] + H2O [cytosol] + Putrescine [periplasm] -> ADP [cytosol] + H+ [cytosol] + Phosphate [cytosol] + Putrescine [cytosol] | several | 3.6.3.31 | WP_079577828.1 | -
Pyruvate reversible transport via proton symport (periplasm) | H+ [periplasm] + Pyruvate [periplasm] <-> H+ [cytosol] + Pyruvate [cytosol] | several | - | WP_079577331.1 | -
Pyruvate transport via sodium symport | Sodium [periplasm] + Pyruvate [periplasm] -> Sodium [cytosol] + Pyruvate [cytosol] | several | - | WP_079577331.1 | -
Salmochelin S4 transport via ABC system periplasm | ATP [cytosol] + H2O [cytosol] + Salmochelin-S4 [cytosol] -> ADP [cytosol] + H+ [cytosol] + Phosphate [cytosol] + Salmochelin-S4 [periplasm] | several | - | WP_079578334.1 | -
L-serine reversible transport via proton symport (periplasm) | H+ [periplasm] + L-Serine [periplasm] <-> H+ [cytosol] + L-Serine [cytosol] | several | - | - | -
L-serine via sodium symport (periplasm) | Sodium [periplasm] + L-Serine [periplasm] -> Sodium [cytosol] + L-Serine [cytosol] | several | - | WP_079579921.1 | -
Sulfite transport via ABC system (periplasm) | ATP [cytosol] + H2O [cytosol] + Sulfite [periplasm] -> ADP [cytosol] + H+ [cytosol] + Phosphate [cytosol] + Sulfite [cytosol] | several | - | WP_079578198.1 and WP_079578200.1 and WP_079578201.1 and WP_079578202.1 | -
Spermidine transport out via proton antiport (periplasm) | Spermidine [cytosol] + H+ [periplasm] -> H+ [cytosol] + Spermidine [periplasm] | several | - | WP_079578573.1 and WP_079580175.1 | -
D Tartrate facilitated transport periplasm | D-tartrate [periplasm] <-> D-tartrate [cytosol] | several | - | - | -
D-tartrate transport via proton symport (3 H) (periplasm) | 3 H+ [periplasm] + D-tartrate [periplasm] -> 3 H+ [cytosol] + D-tartrate [cytosol] | several | - | WP_079578361.1 | -
Taurine transport via ABC system (periplasm) | ATP [cytosol] + H2O [cytosol] + Taurine [periplasm] -> ADP [cytosol] + H+ [cytosol] + Phosphate [cytosol] + Taurine [cytosol] | several | 3.6.3.36 | - | -
L-tyrosine reversible transport via proton symport (periplasm) | H+ [periplasm] + L-Tyrosine [periplasm] <-> H+ [cytosol] + L-Tyrosine [cytosol] | several | - | WP_079577289.1 or WP_079580038.1 | -
L-arabinose transport via proton symport (periplasm) | L-Arabinose [periplasm] + H+ [periplasm] <-> L-Arabinose [cytosol] + H+ [cytosol] | several | - | - | -
L-arabinose transport via proton antiport (periplasm) | L-Arabinose [cytosol] + H+ [periplasm] -> H+ [cytosol] + L-Arabinose [periplasm] | several | - | WP_079576970.1 | -
Glutathione export via ABC system (cytoplasm to periplasm) | ATP [cytosol] + Reduced glutathione [cytosol] + H2O [cytosol] -> ADP [cytosol] + H+ [cytosol] + Phosphate [cytosol] + Reduced glutathione [periplasm] | several | - | WP_079577757.1 | -
Reduced glutathione via ABC system (periplasm) | ATP [cytosol] + H2O [cytosol] + Reduced glutathione [periplasm] -> ADP [cytosol] + Reduced glutathione [cytosol] + H+ [cytosol] + Phosphate [cytosol] | several | - | - | -
Indole transport via proton symport, irreversible (periplasm) | H+ [cytosol] + Indole [cytosol] -> H+ [periplasm] + Indole [periplasm] | several | - | WP_079578591.1 or (WP_079578591.1 and WP_079580001.1) or (WP_079577779.1 and WP_079578336.1 and WP_079578591.1) or (WP_079578336.1 and WP_079578591.1 and WP_079580001.1) | -
Indole transport via proton symport, reversible (periplasm) | H+ [periplasm] + Indole [periplasm] <-> H+ [cytosol] + Indole [cytosol] | several | - | - | -
Lactose transport via proton aniport (periplasm) | Lactose [cytosol] + H+ [periplasm] -> H+ [cytosol] + Lactose [periplasm] | several | - | WP_079576970.1 | -
Lactose transport via proton symport (periplasm) | H+ [periplasm] + Lactose [periplasm] <-> H+ [cytosol] + Lactose [cytosol] | several | - | - | -
Melibiose transport in via symport (periplasm) | H+ [periplasm] + Melibiose [periplasm] -> H+ [cytosol] + Melibiose [cytosol] | several | - | - | -
Melibiose transport in via antiport (periplasm) | Melibiose [cytosol] + H+ [periplasm] -> H+ [cytosol] + Melibiose [periplasm] | several | - | WP_079576970.1 | -
L-threonine efflux transport via proton antiport (periplasm) | L-Threonine [cytosol] + H+ [periplasm] -> H+ [cytosol] + L-Threonine [periplasm] | several | - | WP_079577972.1 | -
L-threonine  via sodium symport (periplasm) | Sodium [periplasm] + L-Threonine [periplasm] -> Sodium [cytosol] + L-Threonine [cytosol] | several | - | WP_079579921.1 | -